Pyrroloquinoline quinone biosynthesis in Marivivens niveibacter

Class: Cofactor biosynthesis. Proteins placed by automatic annotation (unreviewed entries).

Member: pyrroloquinoline-quinone synthase (EC 1.3.3.11). Genes: pqqC (BVC71_14255, A0A251WV17)
  6-(2-amino-2-carboxyethyl)-7,8-dioxo-1,2,3,4,7,8-hexahydroquinoline-2,4-dicarboxylate + 3 O2 = pyrroloquinoline quinone + 2 H2O2 + 2 H2O + H(+) [RHEA:10692]
Member: PqqA peptide cyclase (EC 1.21.98.4). Genes: pqqE (BVC71_14265, A0A251WVA5)
  [PQQ precursor protein] + S-adenosyl-L-methionine = E-Y cross-linked-[PQQ precursor protein] + 5'-deoxyadenosine + L-methionine + H(+) [RHEA:56836]
Other members. Genes: pqqB (BVC71_14250, A0A251WV16), BVC71_14260 (A0A251WVP5), BVC71_13245 (A0A251WVQ0), pqqB (BVC71_13240, A0A251WW23), BVC71_14245 (A0A251WW27)
